Organism: Melissococcus plutonius S1, genome GCF_000747585.1 (Bacilli); 11 of 21 orthologous groups of one pathway present.

- TufA, Translation elongation factor EF-Tu, a GTPase (COG0050): MEPL_RS01085 (WP_013773176.1, 395 aa)
- Pth, Peptidyl-tRNA hydrolase (COG0193; EC 3.1.1.29): MEPL_RS01205 (WP_013773200.1, 188 aa)
- PrfA, Protein chain release factor RF1 (COG0216): MEPL_RS07005 (WP_013774410.1, 358 aa)
- Efp, Translation elongation factor P (EF-P)/translation initiation factor 5A (eIF-5A) (COG0231): MEPL_RS00230 (WP_013772988.1, 187 aa)
- Tsf, Translation elongation factor EF-Ts (COG0264): MEPL_RS05790 (WP_013774109.1, 293 aa)
- InfC, Translation initiation factor IF-3 (COG0290): MEPL_RS03110 (WP_013773613.1, 173 aa)
- InfA, Translation initiation factor IF-1 (COG0361): MEPL_RS00705 (WP_013773088.1, 72 aa)
- FusA, Translation elongation factor EF-G, a GTPase (COG0480): MEPL_RS01080 (WP_013773175.1, 693 aa)
- InfB, Translation initiation factor IF-2, a GTPase (COG0532): MEPL_RS06100 (WP_048589922.1, 828 aa)
- PrfB, Protein chain release factor PrfB (COG1186): MEPL_RS04065 (WP_099046185.1, 367 aa)
- PrfC, Peptide chain release factor RF-3 (COG4108): MEPL_RS07855 (WP_013774597.1, 524 aa)
Not found in this genome: SUI1 (COG0023), SUI2 (COG1093), GCD2 (COG1184), eRF1 (COG1503), GCD7 (COG1601), TIF6 (COG1976), EFB1 (COG2092), SelB (COG3276), TEF1 (COG5256), GCD11 (COG5257)

Pathway or system: Translation factors.
